# Bacterial secretion system - Agrococcus phoenicis
KEGG pathway aphn03070
Organism: Agrococcus phoenicis (Prokaryotes > Bacteria > Actinomycetota > Agrococcus)
Projected from a reference pathway through KEGG orthologs, so not all of it need apply to this organism.
Only part of this genome's gene assignments is listed here.
Class: Environmental Information Processing > Membrane transport

Gram-negative bacteria secrete a wide range of proteins whose functions include biogenesis of organelles, such as pilli and flagella, nutrient acquisition, virulence, and efflux of drugs and other toxins. Six distinct secretion systems have been shown to mediate protein export through the inner and outer membranes of Gram-negative bacteria. These pathways are highly conserved throughout the Gram-negative bacterial species. In Gram-positive bacteria, secreted proteins are commonly translocated across the single membrane by the Sec pathway or the two-arginine (Tat) pathway.

Genes
  secG (AA0Z99_04905): preprotein translocase subunit SecG [K03075]
